UDP-N-acetyl-alpha-D-glucosamine biosynthesis in Nannospalax galili

Class: Nucleotide-sugar biosynthesis. Proteins placed by automatic annotation (unreviewed entries).

Sub-pathway: N-acetyl-alpha-D-glucosamine 1-phosphate from alpha-D-glucosamine 6-phosphate (route I)
Step 1 of 2: glucosamine-phosphate N-acetyltransferase (EC 2.3.1.4). Genes: Gnpnat1 (A0A8C6RBI1)
  D-glucosamine 6-phosphate + acetyl-CoA = N-acetyl-D-glucosamine 6-phosphate + CoA + H(+) [RHEA:10292]
Step 2 of 2: phosphoacetylglucosamine mutase (EC 5.4.2.3). Genes: Pgm3 (A0A8C6QN99)
  N-acetyl-alpha-D-glucosamine 1-phosphate = N-acetyl-D-glucosamine 6-phosphate [RHEA:23804]

Sub-pathway: alpha-D-glucosamine 6-phosphate from D-fructose 6-phosphate
Step 1 of 1: glucosamine-6-phosphate deaminase (EC 3.5.99.6). Genes: ENSNGAG00000001402.1 (A0A8C6QE99), Gnpda2 (A0A8C6QTT8), Gnpda1 (A0A8C6RUQ0)
  alpha-D-glucosamine 6-phosphate + H2O = beta-D-fructose 6-phosphate + NH4(+) [RHEA:12172]
Step 1 of 1: glutamine--fructose-6-phosphate transaminase (isomerizing) (EC 2.6.1.16). Genes: Gfpt1 (A0A8C6QYF6), Gfpt2 (A0A8C6W766)
  D-fructose 6-phosphate + L-glutamine = D-glucosamine 6-phosphate + L-glutamate [RHEA:13237]
